Folate biosynthesis in Dyadobacter fermentans DSM 18053

Genome GCF_000023125.1 (Bacteroidota); 8 of 9 orthologous groups present.

- FolE, GTP cyclohydrolase I (COG0302; EC 3.5.4.16): DFER_RS02310 (WP_041734652.1, 229 aa)
  GTP + H2O = 7,8-dihydroneopterin 3'-triphosphate + formate + H(+)
- NIF3, GTP cyclohydrolase II (COG0327; EC 3.5.4.16): DFER_RS25645 (WP_015814588.1, 366 aa)
  GTP + H2O = 7,8-dihydroneopterin 3'-triphosphate + formate + H(+)
- PhoA, Alkaline phosphatase (COG1785; EC 3.1.3.1): DFER_RS06825 (WP_015810884.1, 608 aa)
  a phosphate monoester + H2O = an alcohol + phosphate
- FolB, Dihydroneopterin aldolase (COG1539; EC 4.1.2.25): DFER_RS14275 (WP_015812354.1, 116 aa)
  7,8-dihydroneopterin = 6-hydroxymethyl-7,8-dihydropterin + glycolaldehyde
- FolK, 7,8-dihydro-6-hydroxymethylpterin-pyrophosphokinase (COG0801; EC 2.7.6.3): DFER_RS17700 (WP_015813020.1, 163 aa)
  6-hydroxymethyl-7,8-dihydropterin + ATP = (7,8-dihydropterin-6-yl)methyl diphosphate + AMP + H(+)
- FolP, Dihydropteroate synthase (COG0294; EC 2.5.1.15): DFER_RS01090 (WP_012779842.1, 283 aa)
  (7,8-dihydropterin-6-yl)methyl diphosphate + 4-aminobenzoate = 7,8-dihydropteroate + diphosphate
- FolC, Folylpolyglutamate synthase/Dihydrofolate synthase (COG0285; EC 6.3.2.12;EC 6.3.2.17): DFER_RS05160 (WP_015810551.1, 433 aa)
  7,8-dihydropteroate + L-glutamate + ATP = 7,8-dihydrofolate + ADP + phosphate + H(+); (6S)-5,6,7,8-tetrahydrofolyl-(gamma-L-Glu)(n) + L-glutamate + ATP = (6S)-5,6,7,8-tetrahydrofolyl-(gamma-L-Glu)(n+1) + ADP + phosphate + H(+)
- FolA, Dihydrofolate reductase (COG0262; EC 1.5.1.3): DFER_RS03735 (WP_015810272.1, 189 aa), DFER_RS04080 (WP_015810341.1, 194 aa), DFER_RS06645 (WP_015810849.1, 185 aa), DFER_RS06675 (WP_015810855.1, 217 aa), DFER_RS07950 (WP_015811109.1, 206 aa), DFER_RS08800 (WP_015811278.1, 189 aa), DFER_RS11045 (WP_015811717.1, 184 aa), DFER_RS14685 (WP_015812436.1, 175 aa), DFER_RS21205 (WP_229206074.1, 182 aa), DFER_RS23975 (WP_041735472.1, 166 aa), DFER_RS27055 (WP_015814858.1, 188 aa)
  (6S)-5,6,7,8-tetrahydrofolate + NADP(+) = 7,8-dihydrofolate + NADPH + H(+)
Not found in this genome: FolE2 (COG1469)
